A KEGG organism pathway
Organism: Nereida sp. NH-UV-3 (Prokaryotes > Bacteria > Alphaproteobacteria > Nereida)
Derived from the reference map by orthology, which does not show that the pathway is active here.
Only part of this genome's gene assignments is listed here.

## Genes
* pnp (NeNHUV3_17820): polyribonucleotide nucleotidyltransferase [K00962; EC 2.7.7.8]
* eno (NeNHUV3_05640): enolase 1/2/3 [K01689; EC 4.2.1.11]
* rho (NeNHUV3_16090): transcription termination factor Rho [K03628]
* hfq (NeNHUV3_03360): host factor-I protein [K03666]
* dnaK (NeNHUV3_15520): molecular chaperone DnaK [K04043]
* groL1 (NeNHUV3_21320): chaperonin GroEL [K04077; EC 5.6.1.7]

Name of this pathway: RNA degradation - Nereida sp. NH-UV-3
KEGG pathway ner03018
Class: Genetic Information Processing > Folding, sorting and degradation
